Terpenoid backbone biosynthesis - Ferruginibacter albus
KEGG pathway fei00900
Organism: Ferruginibacter albus (Prokaryotes > Bacteria > Bacteroidota > Ferruginibacter)
Genes are placed on KEGG's reference pathway by orthology. The organism may not use every step.
Class: Metabolism > Metabolism of terpenoids and polyketides

Terpenoids, also known as isoprenoids, are a large class of natural products consisting of isoprene (C5) units. There are two biosynthetic pathways, the mevalonate pathway and the non-mevalonate pathway or the MEP/DOXP pathway, for the terpenoid building blocks: isopentenyl diphosphate (IPP) and dimethylallyl diphosphate (DMAPP). The action of prenyltransferases then generates higher-order building blocks: geranyl diphosphate (GPP), farsenyl diphosphate (FPP), and geranylgeranyl diphosphate (GGPP), which are the precursors of monoterpenoids (C10), sesquiterpenoids (C15), and diterpenoids (C20), respectively. Condensation of these building blocks gives rise to the precursors of sterols (C30) and carotenoids (C40). The MEP/DOXP pathway is absent in higher animals and fungi, but in green plants the MEP/DOXP and mevalonate pathways co-exist in separate cellular compartments. The MEP/DOXP pathway, operating in the plastids, is responsible for the formation of essential oil monoterpenes and linalyl acetate, some sesquiterpenes, diterpenes, and carotenoids and phytol. The mevalonate pathway, operating in the cytosol, gives rise to triterpenes, sterols, and most sesquiterpenes.

C5 isoprenoid biosynthesis, non-mevalonate pathway (module M00096, complete in this genome)
1) D-Glyceraldehyde 3-phosphate + Pyruvate <=> 1-Deoxy-D-xylulose 5-phosphate. Pyruvate + D-Glyceraldehyde 3-phosphate <=> 1-Deoxy-D-xylulose 5-phosphate + CO2 (R05636, EC 2.2.1.7). Catalysed by 1-deoxy-D-xylulose-5-phosphate synthase: dxs (K9M53_14595).
2) 1-Deoxy-D-xylulose 5-phosphate => 2-C-Methyl-D-erythritol 4-phosphate. 2-C-Methyl-D-erythritol 4-phosphate + NADP+ <=> 1-Deoxy-D-xylulose 5-phosphate + NADPH + H+ (R05688, EC 1.1.1.267). Catalysed by 1-deoxy-D-xylulose-5-phosphate reductoisomerase: K9M53_11735.
3) 2-C-Methyl-D-erythritol 4-phosphate => 4-(Cytidine 5'-diphospho)-2-C-methyl-D-erythritol. 2-C-Methyl-D-erythritol 4-phosphate + CTP <=> 4-(Cytidine 5'-diphospho)-2-C-methyl-D-erythritol + Diphosphate (R05633, EC 2.7.7.60). Catalysed by 2-C-methyl-D-erythritol 4-phosphate cytidylyltransferase: K9M53_09545.
4) 4-(Cytidine 5'-diphospho)-2-C-methyl-D-erythritol => 2-Phospho-4-(cytidine 5'-diphospho)-2-C-methyl-D-erythritol. 4-(Cytidine 5'-diphospho)-2-C-methyl-D-erythritol + ATP <=> 2-Phospho-4-(cytidine 5'-diphospho)-2-C-methyl-D-erythritol + ADP (R05634, EC 2.7.1.148). Catalysed by 4-diphosphocytidyl-2-C-methyl-D-erythritol kinase: ispE (K9M53_05725).
5) 2-Phospho-4-(cytidine 5'-diphospho)-2-C-methyl-D-erythritol => 2-C-Methyl-D-erythritol 2,4-cyclodiphosphate. 2-Phospho-4-(cytidine 5'-diphospho)-2-C-methyl-D-erythritol <=> 2-C-Methyl-D-erythritol 2,4-cyclodiphosphate + CMP (R05637, EC 4.6.1.12). Catalysed by 2-C-methyl-D-erythritol 2,4-cyclodiphosphate synthase: ispF (K9M53_12555).
6) 2-C-Methyl-D-erythritol 2,4-cyclodiphosphate => 1-Hydroxy-2-methyl-2-butenyl 4-diphosphate. 2-C-Methyl-D-erythritol 2,4-cyclodiphosphate + 2 Reduced ferredoxin <=> 1-Hydroxy-2-methyl-2-butenyl 4-diphosphate + H2O + 2 Oxidized ferredoxin (R08689, EC 1.17.7.1). Catalysed by (E)-4-hydroxy-3-methylbut-2-enyl-diphosphate synthase: ispG (K9M53_14420). Alternatively: 1-Hydroxy-2-methyl-2-butenyl 4-diphosphate + H2O + Oxidized flavodoxin <=> 2-C-Methyl-D-erythritol 2,4-cyclodiphosphate + Reduced flavodoxin (R10859, EC 1.17.7.3). Catalysed by (E)-4-hydroxy-3-methylbut-2-enyl-diphosphate synthase: ispG.
7) 1-Hydroxy-2-methyl-2-butenyl 4-diphosphate => Isopentenyl diphosphate. 1-Hydroxy-2-methyl-2-butenyl 4-diphosphate + 2 Reduced ferredoxin + 2 H+ <=> Isopentenyl diphosphate + 2 Oxidized ferredoxin + H2O (R05884, EC 1.17.7.4). Catalysed by 4-hydroxy-3-methylbut-2-en-1-yl diphosphate reductase: K9M53_10935.
8) Isopentenyl diphosphate <=> Dimethylallyl diphosphate (R01123, EC 5.3.3.2). Catalysed by isopentenyl-diphosphate Delta-isomerase: idi (K9M53_11635).

C10-C20 isoprenoid biosynthesis, bacteria (module M00364, complete in this genome)
1) Dimethylallyl diphosphate + Isopentenyl diphosphate => Geranyl diphosphate. Dimethylallyl diphosphate + Isopentenyl diphosphate <=> Diphosphate + Geranyl diphosphate (R01658, EC 2.5.1.1). Catalysed by geranylgeranyl diphosphate synthase, type II: K9M53_08120.
2) Geranyl diphosphate + Isopentenyl diphosphate => trans,trans-Farnesyl diphosphate. Geranyl diphosphate + Isopentenyl diphosphate <=> Diphosphate + trans,trans-Farnesyl diphosphate (R02003, EC 2.5.1.10). Catalysed by geranylgeranyl diphosphate synthase, type II: K9M53_08120.
3) trans,trans-Farnesyl diphosphate + Isopentenyl diphosphate => Geranylgeranyl diphosphate. trans,trans-Farnesyl diphosphate + Isopentenyl diphosphate <=> Diphosphate + Geranylgeranyl diphosphate (R02061, EC 2.5.1.29). Catalysed by geranylgeranyl diphosphate synthase, type II: K9M53_08120.

Further reactions
Acetyl-CoA <=> Acetoacetyl-CoA. 2 Acetyl-CoA <=> CoA + Acetoacetyl-CoA (R00238, EC 2.3.1.9). Catalysed by acetyl-CoA C-acetyltransferase: K9M53_06265.
trans-Anhydromevalonate 5-phosphate => Isopentenyl phosphate. trans-Anhydromevalonate 5-phosphate <=> Isopentenyl phosphate + CO2 (R12895, EC 4.1.1.126). Catalysed by flavin prenyltransferase: K9M53_12900.
1-Hydroxy-2-methyl-2-butenyl 4-diphosphate => Dimethylallyl diphosphate. Dimethylallyl diphosphate + 2 Oxidized ferredoxin + H2O <=> 1-Hydroxy-2-methyl-2-butenyl 4-diphosphate + 2 Reduced ferredoxin + 2 H+ (R08210, EC 1.17.7.4). Catalysed by 4-hydroxy-3-methylbut-2-en-1-yl diphosphate reductase: K9M53_10935.
trans,trans-Farnesyl diphosphate => di-trans,poly-cis-Undecaprenyl diphosphate. trans,trans-Farnesyl diphosphate + 8 Isopentenyl diphosphate <=> di-trans,poly-cis-Undecaprenyl diphosphate + 8 Diphosphate (R06447, EC 2.5.1.31). Catalysed by undecaprenyl diphosphate synthase: K9M53_14740.
trans,trans-Farnesyl diphosphate => all-trans-Octaprenyl diphosphate. trans,trans-Farnesyl diphosphate + 5 Isopentenyl diphosphate <=> all-trans-Octaprenyl diphosphate + 5 Diphosphate (R09248, EC 2.5.1.90). Catalysed by octaprenyl-diphosphate synthase: K9M53_02975.

Compounds on the reference map, across all species
Pyruvate; Acetyl-CoA; D-Glyceraldehyde 3-phosphate; Isopentenyl diphosphate; Dimethylallyl diphosphate; Acetoacetyl-CoA; Geranyl diphosphate; Geranylgeranyl diphosphate; (S)-3-Hydroxy-3-methylglutaryl-CoA; (R)-Mevalonate; trans,trans-Farnesyl diphosphate; (R)-5-Phosphomevalonate; (2E,6E)-Farnesol; (R)-5-Diphosphomevalonate; all-trans-Hexaprenyl diphosphate; cis-1,4-Polyisoprene; 2-trans,6-trans-Farnesal; all-trans-Nonaprenyl diphosphate; all-trans-Octaprenyl diphosphate; all-trans-Heptaprenyl diphosphate; Protein C-terminal S-farnesyl-L-cysteine; di-trans,poly-cis-Undecaprenyl diphosphate; Protein C-terminal S-farnesyl-L-cysteine methyl ester; Phytyl diphosphate; ditrans,polycis-Polyprenyl diphosphate; Polyprenol; 2-C-Methyl-D-erythritol 4-phosphate; 4-(Cytidine 5'-diphospho)-2-C-methyl-D-erythritol; 2-Phospho-4-(cytidine 5'-diphospho)-2-C-methyl-D-erythritol; 1-Deoxy-D-xylulose 5-phosphate; 2-C-Methyl-D-erythritol 2,4-cyclodiphosphate; 1-Hydroxy-2-methyl-2-butenyl 4-diphosphate; Isoprene; 2-cis,6-trans-Farnesyl diphosphate; all-trans-Decaprenyl diphosphate; trans,octacis-Decaprenyl diphosphate; Farnesylcysteine; 2-cis,6-cis-Farnesyl diphosphate; tritrans,heptacis-Undecaprenyl diphosphate; trans,polycis-Polyprenyl diphosphate; S-Farnesyl protein; trans,trans-Farnesyl phosphate; Isopentenyl phosphate; (R)-Mevalonate 3-phosphate; (R)-Mevalonate 3,5-bisphosphate; trans-Anhydromevalonate 5-phosphate

Modules complete in this genome
C10-C20 isoprenoid biosynthesis, bacteria (M00364)
C5 isoprenoid biosynthesis, non-mevalonate pathway (M00096)

Related pathways
Glycolysis / Gluconeogenesis; Ubiquinone and other terpenoid-quinone biosynthesis; Cysteine and methionine metabolism; Carotenoid biosynthesis
